eumelanin biosynthesis

Organism: Capsella grandiflora
Source: CgrandifloraCyc enzyme list, placed on PMN pathways by enzyme name (computationally predicted pathway/genome database)

Steps:
1. L-dopachrome => 5,6-dihydroxyindole-2-carboxylate (EC 5.3.3.12; DOPACHROME-DELTA-ISOMERASE-RXN)
   enzyme: L-dopachrome tautomerase, encoded by Cagra.0255s0037
2. 5,6-dihydroxyindole-2-carboxylate + dioxygen + a reduced two electron carrier => indole-5,6-quinone-2-carboxylate + 2 H2O + an oxidized electron carrier (RXN-11406)
   no enzyme is linked to this step in the database
3. H+ + L-dopachrome => 5,6-dihydroxyindole + CO2 (RXN-11403; spontaneous)
4. 5,6-dihydroxyindole + dioxygen + a reduced two electron carrier => indole-5,6-quinone + 2 H2O + an oxidized electron carrier (RXN-11404)
   no enzyme is linked to this step in the database
5. indole-5,6-quinone + indole-5,6-quinone-2-carboxylate + 5,6-dihydroxyindole-2-carboxylate + 5,6-dihydroxyindole => melanochrome (RXN-11408)
   no enzyme is linked to this step in the database
   follows step 2
6. n melanochrome => eumelanin (RXN-11444)
   no enzyme is linked to this step in the database

Genes (1): Cagra.0255s0037

Identifier: PWY-6498
Synonyms: melanochrome biosynthesis; melanogenesis
Pathway class: Other Biosynthesis
Evidence in the reference record: computational

Summary (from the reference record of this pathway):
Summary from MetaCyc:

Eumelanin is a common type of melanin pigment, which is found in hair and skin. There are two types of eumelanin, black and brown, which differ by their pattern of polymer bonds. A small amount of black eumelanin in the absence of other pigments causes grey hair, while a small amount of brown eumelanin in the absence of other pigments causes yellow (blond) color hair.

Spectroscopic studies of the biosynthesis of eumelanin showed that it takes place in three chromophoric phases. The first phase corresponds to the formation of the red pigment L-dopachrome (λmax 475 nm) (see L-dopa and L-dopachrome biosynthesis). The second phase corresponds to a purple intermediate, which was designated melanochrome, with a broad absorption maximum at 540 nm, and the third phase is characterized by a general absorption due to eumelanin.

The oxidation of L-dopachrome to melanochrome occurs spontaneously in vitro but has been shown to be under enzymatic control in vivo. L-dopachrome is converted into two compounds - a spontaneous decarboxylation to 5,6-dihydroxyindole, and an enzymatic tautomerization to 5,6-dihydroxyindole-2-carboxylate [PMID 4031539]. Both of these products are then oxidized to quinones, which are polymerized to form melanochrome and eventually eumelanin.

In vertebrates, the pathway involves the activities of three related proteins, all members of the tyrosinase gene family: tyrosinase (HS01248), tyrosinase-related protein 1 (G-11989) and tyrosinase-related protein 2 (G-11991).

The enzymatic activities of tyrosinase and tyrosinase-related protein 2 (L-dopachrome tautomerase) are well established. Tyrosinase is the initial, rate-limiting enzyme of melanogenesis, catalyzing the first two steps from L-tyrosine via L-dopa to dopaquinone, which goes through a series of spontaneous reactions yielding L-dopachrome (see L-dopa and L-dopachrome biosynthesis). Subsequently, the G-11991-encoded L-dopachrome tautomerase converts L-dopachrome into 5,6-dihydroxyindole-2-carboxylate (DHICA).

The role of the third family member, G-11989, is less clear. Despite its structural similarity to Tyr and Dct, the enzymatic function of Tyrp1 is controversial and might be species-specific [PMID 11775055]. A MONOMER-15620 (DHICA oxidase) activity has been demonstrated for the murine G-11989 protein [PMID 8027058, 7813420, 7855068], but in humans HS01248 and not TYRP1 performs this function [PMID 9758418, 11171088]. As Tyr and Tyrp1 are part of the ‘melanogenic complex’ and are known to form heterodimers, it is possible that the main function of human Tyrp1 is to stabilize tyrosinase [PMID 7787879, 9822646, 18042623].

The two products of L-dopachrome oxidation, indole-5,6-quinone and indole-5,6-quinone-2-carboxylate, polymerize to form a mixture of different dimers and trimers, known under the name melanochrome. The polymerization can be induced by the presence of certain metal ions such as Ni2+ or Zn2+, but could also be catalyzed enzymatically by tyrosinase or by peroxidases. Different routes were shown to result in the formation of different compounds. For example, studies using 5,6-dihydroxyindole as substrate found that the predominant product was the 2-2'-linked dimer 2-(5,6-dihydroxy-1H-indol-2-yl)-1H-indole-5,6-diol when metal ions were added, but the 2-4'-linked dimer 2-(5,6-dihydroxy-1H-indol-4-yl)-1H-indole-5,6-diol when tyrosinase was added. When peroxidase was added to the reaction, the 2-4'-linked dimer was still formed, but a third product, the 2-7'-linked dimer 2-(5,6-dihydroxy-1H-indol-7-yl)-1H-indole-5,6-diol was also present. Similarly, when indole-5,6-quinone-2-carboxylate was used as substrate, the predominant product was the 4-4'-linked dimer 4-(2-carboxylato-5,6-dihydroxy-1H-indol-4-yl)-5,6-dihydroxy-1H-indole-2-carboxylate when metal ions were added, but the 4-7'-linked dimer 7-(2-carboxylato-5,6-dihydroxy-1H-indol-4-yl)-5,6-dihydroxy-1H-indole-2-carboxylate when tyrosinase was added.

Defects in TYR result in various forms of albinism. Mutations in TYRP1 in mice result in brown fur, but mutations in the human gene result in a form of oculocutaneous albinism (OCA3).
